Nitrate reduction (assimilation) in Marinobacter salsuginis

Class: Nitrogen metabolism. Proteins placed by automatic annotation (unreviewed entries).

Other members. Genes: nirB (MS5N3_20080, A0A5M3PNV9)
